Galactose metabolism in Coniella lustricola

Class: Carbohydrate metabolism. Proteins placed by automatic annotation (unreviewed entries).

Member: galactokinase (EC 2.7.1.6). Genes: BD289DRAFT_436719 (A0A2T3A4S2)
  alpha-D-galactose + ATP = alpha-D-galactose 1-phosphate + ADP + H(+) [RHEA:13553]
Member: UDP-glucose--hexose-1-phosphate uridylyltransferase (EC 2.7.7.12). Genes: BD289DRAFT_2060 (A0A2T3ANF8)
  alpha-D-galactose 1-phosphate + UDP-alpha-D-glucose = alpha-D-glucose 1-phosphate + UDP-alpha-D-galactose [RHEA:13989]
Member: UDP-glucose 4-epimerase (EC 5.1.3.2). Genes: BD289DRAFT_378930 (A0A2T2ZTD0), BD289DRAFT_443453 (A0A2T2ZX15)
  UDP-alpha-D-glucose = UDP-alpha-D-galactose [RHEA:22168]
